Protein biosynthesis > organelle machinery > plastidial ribosome > large ribosomal subunit proteome > component psRPL34
Sequoiadendron giganteum, MapMan bin assignment (PLAZA 5.0)

Identifier: 17.7.2.1.29
Parent bin: Protein biosynthesis > organelle machinery > plastidial ribosome > large ribosomal subunit proteome

Genes assigned to this bin (1):
- SEGI_22528
